Tnmd
Organism: Mus musculus (translated from human by orthology)
Evidence: text mining, prediction, high-throughput screens or automatic expansion of pathway diagrams; not curated as such by hand
Identifier: Q9EP64
Protein name: Tenomodulin

Text-mined or predicted regulation:
Scx (Basic helix-loop-helix transcription factor scleraxis) induces transcription of Tnmd [GEREDB; PMID 16876153]
Tcf15 (Transcription factor 15) induces transcription of Tnmd [ExTRI; PMID 22510437]
Transcription factors without a cited paper, each regulates transcription of Tnmd: Ctcf, Foxa1 [PAZAR, DoRothEA confidence D]